A KEGG organism pathway
Organism: Sphingobium chlorophenolicum (Prokaryotes > Bacteria > Alphaproteobacteria > Sphingobium)
Projected from a reference pathway through KEGG orthologs, so not all of it need apply to this organism.

[Reaction sequence 1]
(1) Uroporphyrinogen III => Precorrin 2. 2 S-Adenosyl-L-methionine + Uroporphyrinogen III <=> 2 S-Adenosyl-L-homocysteine + Precorrin 2 (R03194, EC 2.1.1.107). Catalysed by uroporphyrin-III C-methyltransferase / precorrin-2 dehydrogenase / sirohydrochlorin ferrochelatase: Sphch_1730; uroporphyrin-III C-methyltransferase: Sphch_0279, Sphch_1717.
(2) Precorrin 2 => Precorrin 3A. S-Adenosyl-L-methionine + Precorrin 2 <=> S-Adenosyl-L-homocysteine + Precorrin 3A + H+ (R03948, EC 2.1.1.130). Catalysed by precorrin-2/cobalt-factor-2 C20-methyltransferase: Sphch_3763.
(3) Precorrin 3A => Precorrin 3B. Precorrin 3A + Oxygen + NADH + H+ <=> Precorrin 3B + NAD+ + H2O (R05217, EC 1.14.13.83). Catalysed by precorrin-3B synthase: Sphch_3765.
(4) Precorrin 3B => Precorrin 4. S-Adenosyl-L-methionine + Precorrin 3B <=> S-Adenosyl-L-homocysteine + Precorrin 4 (R05180, EC 2.1.1.131). Catalysed by precorrin-3B C17-methyltransferase / cobalt-factor III methyltransferase: Sphch_3762.
(5) Precorrin 4 => Precorrin 5. S-Adenosyl-L-methionine + Precorrin 4 <=> S-Adenosyl-L-homocysteine + Precorrin 5 (R05181, EC 2.1.1.133). Catalysed by precorrin-4/cobalt-precorrin-4 C11-methyltransferase: Sphch_3758.
(6) Precorrin 5 => Precorrin 6X. Precorrin 6X + Acetate + S-Adenosyl-L-homocysteine <=> Precorrin 5 + S-Adenosyl-L-methionine + H2O (R05219, EC 2.1.1.152). Catalysed by precorrin-6A synthase: Sphch_3756.
(7) Precorrin 6X => Precorrin 6Y. Precorrin 6Y + NADP+ <=> Precorrin 6X + NADPH + H+ (R05150, EC 1.3.1.54). Catalysed by precorrin-6A/cobalt-precorrin-6A reductase: Sphch_3761.
(8) Precorrin 6Y => Precorrin 8X. 2 S-Adenosyl-L-methionine + Precorrin 6Y <=> 2 S-Adenosyl-L-homocysteine + Precorrin 8X + CO2 (R05149, EC 2.1.1.132). Catalysed by precorrin-6B C5,15-methyltransferase / cobalt-precorrin-6B C5,C15-methyltransferase: Sphch_3760.
(9) Precorrin 8X <=> Hydrogenobyrinate (R05177, EC 5.4.99.61). Catalysed by precorrin-8X/cobalt-precorrin-8 methylmutase: Sphch_3764.
(10) Hydrogenobyrinate => Hydrogenobyrinate a,c diamide. Hydrogenobyrinate + 2 L-Glutamine + 2 ATP + 2 H2O <=> Hydrogenobyrinate a,c diamide + 2 Orthophosphate + 2 L-Glutamate + 2 ADP (R05224, EC 6.3.5.9). Catalysed by cobyrinic acid a,c-diamide synthase: Sphch_3757.
(11) Hydrogenobyrinate a,c diamide => Cob(II)yrinate a,c diamide. Hydrogenobyrinate a,c diamide + Cobalt ion + ATP + H2O <=> Cob(II)yrinate a,c diamide + Orthophosphate + ADP + H+ (R05227, EC 6.6.1.2). Catalysed by cobaltochelatase CobN: Sphch_3768; cobaltochelatase CobS: Sphch_2359; cobaltochelatase CobT: Sphch_2362.

[Reaction sequence 2]
(1) Cob(II)yrinate a,c diamide => Adenosyl cobyrinate a,c diamide. 2 ATP + 2 Cob(II)yrinate a,c diamide + [Reduced NADPH---hemoprotein reductase] <=> 2 Triphosphate + 2 Adenosyl cobyrinate a,c diamide + [Oxidized NADPH---hemoprotein reductase] (R12184, EC 2.5.1.17). Catalysed by cob(I)alamin adenosyltransferase: Sphch_0043; cob(I)alamin adenosyltransferase: Sphch_3767.
(2) Adenosyl cobyrinate a,c diamide => Adenosyl cobyrinate hexaamide. Adenosyl cobyrinate a,c diamide + 4 L-Glutamine + 4 ATP + 4 H2O <=> Adenosyl cobyrinate hexaamide + 4 L-Glutamate + 4 Orthophosphate + 4 ADP (R05225, EC 6.3.5.10). Catalysed by adenosylcobyric acid synthase: Sphch_0817.
(3) Adenosyl cobyrinate hexaamide => Adenosyl cobinamide. ATP + Adenosyl cobyrinate hexaamide + (R)-1-Aminopropan-2-ol <=> ADP + Orthophosphate + Adenosyl cobinamide (R07302, EC 6.3.1.10). Catalysed by cobalamin biosynthesis protein CobC: Sphch_3743; adenosylcobinamide-phosphate synthase: Sphch_3744.
(4) Adenosyl cobinamide => Adenosyl cobinamide phosphate. Adenosyl cobinamide + ATP <=> Adenosyl cobinamide phosphate + ADP (R05221, EC 2.7.1.156). Catalysed by adenosylcobinamide kinase / adenosylcobinamide-phosphate guanylyltransferase: Sphch_3745. Alternatively: Adenosyl cobinamide + GTP <=> Adenosyl cobinamide phosphate + GDP (R06558, EC 2.7.1.156). Catalysed by adenosylcobinamide kinase / adenosylcobinamide-phosphate guanylyltransferase: Sphch_3745.
Alternative to steps 3-4: Adenosyl cobyrinate hexaamide => Adenosyl cobinamide phosphate. Adenosyl cobyrinate hexaamide + D-1-Aminopropan-2-ol O-phosphate + ATP <=> Adenosyl cobinamide phosphate + ADP + Orthophosphate (R06529, EC 6.3.1.10). Catalysed by cobalamin biosynthesis protein CobC: Sphch_3743; adenosylcobinamide-phosphate synthase: Sphch_3744.
(5) Adenosyl cobinamide phosphate => Adenosine-GDP-cobinamide. Adenosyl cobinamide phosphate + GTP <=> Adenosine-GDP-cobinamide + Diphosphate (R05222, EC 2.7.7.62). Catalysed by adenosylcobinamide kinase / adenosylcobinamide-phosphate guanylyltransferase: Sphch_3745.
(6) New starting compound: Dimethylbenzimidazole => N1-(5-Phospho-alpha-D-ribosyl)-5,6-dimethylbenzimidazole. Nicotinate D-ribonucleotide + Dimethylbenzimidazole <=> Nicotinate + N1-(5-Phospho-alpha-D-ribosyl)-5,6-dimethylbenzimidazole + H+ (R04148, EC 2.4.2.21). Catalysed by nicotinate-nucleotide--dimethylbenzimidazole phosphoribosyltransferase: Sphch_3740.
(7) N1-(5-Phospho-alpha-D-ribosyl)-5,6-dimethylbenzimidazole => alpha-Ribazole. N1-(5-Phospho-alpha-D-ribosyl)-5,6-dimethylbenzimidazole + H2O <=> alpha-Ribazole + Orthophosphate (R04594, EC 3.1.3.73). Catalysed by alpha-ribazole phosphatase: Sphch_3741.
(8) Adenosine-GDP-cobinamide + alpha-Ribazole => Cobamide coenzyme. Cobamide coenzyme + GMP <=> Adenosine-GDP-cobinamide + alpha-Ribazole (R05223, EC 2.7.8.26). Catalysed by adenosylcobinamide-GDP ribazoletransferase: Sphch_3742.

[Reaction sequence 3]
(1) Glycine => 5-Aminolevulinate. Succinyl-CoA + Glycine <=> 5-Aminolevulinate + CoA + CO2 (R00830, EC 2.3.1.37). Catalysed by 5-aminolevulinate synthase: Sphch_0777.
(2) 5-Aminolevulinate => Porphobilinogen. 2 5-Aminolevulinate <=> Porphobilinogen + 2 H2O (R00036, EC 4.2.1.24). Catalysed by porphobilinogen synthase: Sphch_1094.
(3) Porphobilinogen => Hydroxymethylbilane. 4 Porphobilinogen + H2O <=> Hydroxymethylbilane + 4 Ammonia (R00084, EC 2.5.1.61). Catalysed by hydroxymethylbilane synthase: Sphch_2327.
(4) Hydroxymethylbilane => Uroporphyrinogen III. Hydroxymethylbilane <=> Uroporphyrinogen III + H2O (R03165, EC 4.2.1.75). Catalysed by uroporphyrinogen-III synthase: Sphch_2328.
(5) Uroporphyrinogen III => Coproporphyrinogen III. Uroporphyrinogen III <=> Coproporphyrinogen III + 4 CO2 (R03197, EC 4.1.1.37). Catalysed by uroporphyrinogen decarboxylase: Sphch_2223.
(6) Coproporphyrinogen III => Protoporphyrinogen IX. Coproporphyrinogen III + Oxygen <=> Protoporphyrinogen IX + 2 CO2 + 2 H2O (R03220, EC 1.3.3.3). Catalysed by coproporphyrinogen III oxidase: Sphch_2673.
(7) Protoporphyrinogen IX => Protoporphyrin. Protoporphyrinogen IX + 3 Oxygen <=> Protoporphyrin + 3 Hydrogen peroxide (R03222, EC 1.3.3.4). Catalysed by protoporphyrinogen/coproporphyrinogen III oxidase: Sphch_0453.
(8) Protoporphyrin => Heme. Protoporphyrin + Fe2+ <=> Heme + 2 H+ (R00310, EC 4.98.1.1). Catalysed by protoporphyrin/coproporphyrin ferrochelatase: Sphch_3123.

[Reaction sequence 4 (genes listed for only part of it)]
(1) Uroporphyrinogen III => Precorrin 2. Reaction R03194 (Sphch_1730, Sphch_0279, Sphch_1717), as in step 1 of reaction sequence 1.
(2) Precorrin 2 => Sirohydrochlorin. Precorrin 2 + NAD+ <=> Sirohydrochlorin + NADH + H+ (R03947, EC 1.3.1.76). Catalysed by uroporphyrin-III C-methyltransferase / precorrin-2 dehydrogenase / sirohydrochlorin ferrochelatase: Sphch_1730.
(3) Sirohydrochlorin => Cobalt-sirohydrochlorin. Reaction R05807. No gene is listed for this step.
(4) Cobalt-sirohydrochlorin => Cobalt-factor III. Cobalt-sirohydrochlorin + S-Adenosyl-L-methionine <=> Cobalt-factor III + S-Adenosyl-L-homocysteine (R05808, EC 2.1.1.151). Catalysed by precorrin-2/cobalt-factor-2 C20-methyltransferase: Sphch_3763.
(5) Cobalt-factor III => Cobalt-precorrin 4. S-Adenosyl-L-methionine + Cobalt-factor III + Reduced acceptor <=> S-Adenosyl-L-homocysteine + Cobalt-precorrin 4 + Acceptor (R11580, EC 2.1.1.272). Catalysed by precorrin-3B C17-methyltransferase / cobalt-factor III methyltransferase: Sphch_3762.
(6) Cobalt-precorrin 4 => Cobalt-precorrin 5A. Cobalt-precorrin 4 + S-Adenosyl-L-methionine <=> Cobalt-precorrin 5A + S-Adenosyl-L-homocysteine (R05810, EC 2.1.1.271). Catalysed by precorrin-4/cobalt-precorrin-4 C11-methyltransferase: Sphch_3758.
(7) Cobalt-precorrin 5A => Cobalt-precorrin 5B. Cobalt-precorrin 5A + H2O <=> Cobalt-precorrin 5B + Acetaldehyde (R07772, EC 3.7.1.12). Catalysed by cobalt-precorrin 5A hydrolase: Sphch_3759.
(8) Cobalt-precorrin 5B => Cobalt-precorrin 6. Reaction R07773. No gene is listed for this step.
(9) Cobalt-precorrin 6 => Cobalt-dihydro-precorrin 6. Cobalt-precorrin 6 + NADH + H+ <=> Cobalt-dihydro-precorrin 6 + NAD+ (R05812, EC 1.3.1.106). Catalysed by precorrin-6A/cobalt-precorrin-6A reductase: Sphch_3761.
(10) Cobalt-dihydro-precorrin 6 => Cobalt-precorrin 7. Cobalt-dihydro-precorrin 6 + S-Adenosyl-L-methionine <=> Cobalt-precorrin 7 + S-Adenosyl-L-homocysteine + CO2 (R07774, EC 2.1.1.196). Catalysed by precorrin-6B C5,15-methyltransferase / cobalt-precorrin-6B C5,C15-methyltransferase: Sphch_3760.
(11) Cobalt-precorrin 7 => Cobalt-precorrin 8. Cobalt-precorrin 7 + S-Adenosyl-L-methionine <=> Cobalt-precorrin 8 + S-Adenosyl-L-homocysteine (R07775, EC 2.1.1.289). Catalysed by precorrin-6B C5,15-methyltransferase / cobalt-precorrin-6B C5,C15-methyltransferase: Sphch_3760.
(12) Cobalt-precorrin 8 <=> Cobyrinate (R05814, EC 5.4.99.60). Catalysed by precorrin-8X/cobalt-precorrin-8 methylmutase: Sphch_3764.
(13) Cobyrinate => Cob(II)yrinate a,c diamide. Cobyrinate + 2 L-Glutamine + 2 ATP + 2 H2O <=> Cob(II)yrinate a,c diamide + 2 L-Glutamate + 2 ADP + 2 Orthophosphate (R05815, EC 6.3.5.11). Catalysed by cobyrinic acid a,c-diamide synthase: Sphch_3757.

[Reaction sequence 5 (genes listed for only part of it)]
(1) L-Glutamate => L-Glutamyl-tRNA(Glu). tRNA(Glu) + L-Glutamate + ATP <=> L-Glutamyl-tRNA(Glu) + Diphosphate + AMP (R05578, EC 6.1.1.17). Catalysed by glutamyl-tRNA synthetase: Sphch_1747, Sphch_2331.
(2) L-Glutamyl-tRNA(Glu) => (S)-4-Amino-5-oxopentanoate. Reaction R04109. No gene is listed for this step.
(3) (S)-4-Amino-5-oxopentanoate => 5-Aminolevulinate. Reaction R02272. No gene is listed for this step.
(4) 5-Aminolevulinate => Porphobilinogen. Reaction R00036 (Sphch_1094), as in step 2 of reaction sequence 3.
(5) Porphobilinogen => Hydroxymethylbilane. Reaction R00084 (Sphch_2327), as in step 3 of reaction sequence 3.
(6) Hydroxymethylbilane => Uroporphyrinogen III. Reaction R03165 (Sphch_2328), as in step 4 of reaction sequence 3.
(7) Uroporphyrinogen III => Coproporphyrinogen III. Reaction R03197 (Sphch_2223), as in step 5 of reaction sequence 3.
(8) Coproporphyrinogen III => Protoporphyrinogen IX. Reaction R03220 (Sphch_2673), as in step 6 of reaction sequence 3. Alternatively: Coproporphyrinogen III + 2 S-Adenosyl-L-methionine <=> Protoporphyrinogen IX + 2 CO2 + 2 L-Methionine + 2 5'-Deoxyadenosine (R06895, EC 1.3.98.3). Catalysed by oxygen-independent coproporphyrinogen III oxidase: Sphch_3384.
(9) Protoporphyrinogen IX => Protoporphyrin. Reaction R03222 (Sphch_0453), as in step 7 of reaction sequence 3. Alternatively: Protoporphyrinogen IX + 3 Acceptor <=> Protoporphyrin + 3 Reduced acceptor (R12605, EC 1.3.99.-). Catalysed by protoporphyrinogen IX oxidase: Sphch_2222.
(10) Protoporphyrin => Heme. Reaction R00310 (Sphch_3123), as in step 8 of reaction sequence 3.

[Reaction sequence 6 (genes listed for only part of it)]
(1) L-Glutamyl-tRNA(Glu) => (S)-4-Amino-5-oxopentanoate. Reaction R04109. No gene is listed for this step.
(2) (S)-4-Amino-5-oxopentanoate => 5-Aminolevulinate. Reaction R02272. No gene is listed for this step.
(3) 5-Aminolevulinate => Porphobilinogen. Reaction R00036 (Sphch_1094), as in step 2 of reaction sequence 3.
(4) Porphobilinogen => Hydroxymethylbilane. Reaction R00084 (Sphch_2327), as in step 3 of reaction sequence 3.
(5) Hydroxymethylbilane => Uroporphyrinogen III. Reaction R03165 (Sphch_2328), as in step 4 of reaction sequence 3.
(6) Uroporphyrinogen III => Coproporphyrinogen III. Reaction R03197 (Sphch_2223), as in step 5 of reaction sequence 3.
(7) Coproporphyrinogen III => Coproporphyrin III. Coproporphyrinogen III + 3 Oxygen <=> Coproporphyrin III + 3 Hydrogen peroxide (R04178, EC 1.3.3.15). Catalysed by protoporphyrinogen/coproporphyrinogen III oxidase: Sphch_0453.
(8) Coproporphyrin III => Fe-coproporphyrin III. Fe-coproporphyrin III + 2 H+ <=> Coproporphyrin III + Fe2+ (R11329, EC 4.99.1.9). Catalysed by protoporphyrin/coproporphyrin ferrochelatase: Sphch_3123.
(9) Fe-coproporphyrin III => Heme. Reaction R11522. No gene is listed for this step.

[Further reactions]
Sirohydrochlorin => Siroheme. Siroheme + 2 H+ <=> Fe2+ + Sirohydrochlorin (R02864, EC 4.99.1.4). Catalysed by uroporphyrin-III C-methyltransferase / precorrin-2 dehydrogenase / sirohydrochlorin ferrochelatase: Sphch_1730.
Cob(I)yrinate a,c diamide => Adenosyl cobyrinate a,c diamide. Cob(I)yrinate a,c diamide + ATP <=> Adenosyl cobyrinate a,c diamide + Triphosphate (R05220, EC 2.5.1.17). Catalysed by cob(I)alamin adenosyltransferase: Sphch_0043; cob(I)alamin adenosyltransferase: Sphch_3767.
Uroporphyrinogen I => Coproporphyrinogen I. Uroporphyrinogen I <=> Coproporphyrinogen I + 4 CO2 (R04972, EC 4.1.1.37). Catalysed by uroporphyrinogen decarboxylase: Sphch_2223.
Fe2+ => Fe3+. Oxygen + 4 Fe2+ + 4 H+ <=> 4 Fe3+ + 2 H2O (R00078, EC 1.16.3.1). Catalysed by bacterioferritin: Sphch_1316.
Heme => Heme O. Heme + H2O + trans,trans-Farnesyl diphosphate <=> Heme O + Diphosphate (R07411, EC 2.5.1.141). Catalysed by heme o synthase: Sphch_2457.
Heme O => Heme A. Heme O + H2O + 2 Acceptor <=> Heme A + 2 Reduced acceptor (R07412, EC 1.17.99.9). Catalysed by heme a synthase: Sphch_0080.
Cob(I)alamin => Cobamide coenzyme. ATP + Cob(I)alamin <=> Triphosphate + Cobamide coenzyme (R01492, EC 2.5.1.17). Catalysed by cob(I)alamin adenosyltransferase: Sphch_0043; cob(I)alamin adenosyltransferase: Sphch_3767.
Cobinamide => Adenosyl cobinamide. ATP + Cobinamide <=> Triphosphate + Adenosyl cobinamide (R07268, EC 2.5.1.17). Catalysed by cob(I)alamin adenosyltransferase: Sphch_0043; cob(I)alamin adenosyltransferase: Sphch_3767.

[Compounds on the reference map, across all species]
L-Glutamate; Heme; Glycine; L-Threonine; Cobamide coenzyme; 5-Aminolevulinate; Bilirubin; Biliverdin; Cytochrome c; Cob(II)alamin; Siroheme; Cob(I)alamin; Porphobilinogen; Aquacob(III)alamin; Hydroxymethylbilane; Uroporphyrinogen III; Protoporphyrinogen IX; Hemoglobin; Chlorophyllide; Protoporphyrin; Precorrin 2; Uroporphyrin III; 4,5-Dioxopentanoate; Cyanocobalamin; Protochlorophyllide; L-Glutamyl-tRNA(Glu); Transferrin[Fe(II)]2; Dimethylbenzimidazole; Transferrin[Fe(III)]2; (R)-1-Aminopropan-2-ol; Coproporphyrinogen III; Aminoimidazole ribotide; Magnesium protoporphyrin; (S)-4-Amino-5-oxopentanoate; D-1-Aminopropan-2-ol O-phosphate; Magnesium protoporphyrin monomethyl ester; N1-(5-Phospho-alpha-D-ribosyl)-5,6-dimethylbenzimidazole; Chlorophyll a; Chlorophyll b; Uroporphyrinogen I; Uroporphyrin I; Coproporphyrinogen I; Coproporphyrin I; Coproporphyrin III; Precorrin 3A; Cobyrinate; Cobinamide; alpha-Ribazole; Coenzyme F430; Sirohydrochlorin; Apoferritin; Apotransferrin; Oxyhemoglobin; Myoglobin; Cytochrome a; Catalase; Peroxidase; (3Z)-Phycocyanobilin; Bilirubin beta-diglucuronide; L-Urobilinogen; I-Urobilinogen; D-Urobilinogen; L-Urobilin; Urobilin; D-Urobilin; Pheophytin a; Bacteriopheophytin; (3Z)-Phycoerythrobilin; (3Z)-Phytochromobilin; Precorrin 6Y; Precorrin 6X; Hydrogenobyrinate; Precorrin 3B; Precorrin 4; Precorrin 8X; Precorrin 5; Hydrogenobyrinate a,c diamide; Cob(II)yrinate a,c diamide; Cob(I)yrinate a,c diamide; Adenosyl cobyrinate a,c diamide; Adenosyl cobyrinate hexaamide; Adenosyl cobinamide; Adenosyl cobinamide phosphate; Adenosine-GDP-cobinamide; Bacteriochlorophyll a; Bacteriochlorophyll b; Cobalt-sirohydrochlorin; Cobalt-precorrin 4; Cobalt-precorrin 6; Cobalt-dihydro-precorrin 6; Cobalt-precorrin 8; 15,16-Dihydrobiliverdin; 13(1)-Hydroxy-magnesium-protoporphyrin IX 13-monomethyl ester; 13(1)-Oxo-magnesium-protoporphyrin IX 13-monomethyl ester; Divinylprotochlorophyllide; Divinyl chlorophyllide a; Divinylchlorophyll a; Zn-Bacteriochlorophyll a; L-Threonine O-3-phosphate; Fe2+; Fe3+; Heme A; Heme O; Cobalt-precorrin 5A; Cobalt-precorrin 5B; Cobalt-precorrin 7; 7(1)-Hydroxychlorophyllide a; Chlorophyllide b; Cobalt-factor III; Pheophorbide a; Red chlorophyll catabolite; Pyropheophorbide a; Primary fluorescent chlorophyll catabolite; 7(1)-Hydroxychlorophyll a; 3-Vinylbacteriochlorophyllide a; 3-Hydroxyethylbacteriochlorophyllide a; 3-Hydroxyethylchlorophyllide a; Bacteriochlorophyllide a; Bacteriochlorophyllide b; 8-Ethyl-12-methyl-3-vinylbacteriochlorophyllide d; Bacteriochlorophyllide d; Bacteriochlorophyllide c; Bacteriochlorophyll d; Bacteriochlorophyll c; Ferritin; 5-Oxo-delta-bilirubin; Geranylgeranyl bacteriochlorophyllide a; Fe-coproporphyrin III; 8,12-Diethyl-3-vinylbacteriochlorophyllide d; 12-Ethyl-8-propyl-3-vinylbacteriochlorophyllide d; 12-Ethyl-8-isobutyl-3-vinylbacteriochlorophyllide d; 8-Ethyl-12-methylbacteriochlorophyllide d; 8,12-Diethylbacteriochlorophyllide d; 12-Ethyl-8-propylbacteriochlorophyllide d; 12-Ethyl-8-isobutylbacteriochlorophyllide d; Geranylgeranyl bacteriochlorophyllide b; Nickel-sirohydrochlorin; Nickel-sirohydrochlorin a,c-diamide; 15,17(3)-Seco-F430-17(3)-acid; Bacteriochlorophyllide e; Biliverdin-IX-delta; Biliverdin-IX-beta; 5-Hydroxybenzimidazole; 12,18-Didecarboxysiroheme; Dihydro-heme d1; Heme d1; 5-Methoxybenzimidazole; 5-Methoxy-6-methylbenzimidazole

This pathway is Porphyrin metabolism - Sphingobium chlorophenolicum.
KEGG pathway sch00860
Class: Metabolism > Metabolism of cofactors and vitamins

Porphyrins are a group of chemical compounds with the backbone ring structure consisting of four linked pyrrole units. Metal complexes of porphyrins, as well as those of corrinoids with the one-carbon shorter ring structure, play important biological roles. They include iron-containing heme, magnesium-containing chlorophyll, nickel-containing coenzyme F430 and cobalt-containing cobamide (such as vitamin B12 coenzyme) as shown in this map.

[Modules complete in this genome]
Cobalamin biosynthesis, cobyrinate a,c-diamide => cobalamin (M00122)
Heme biosynthesis, animals and fungi, glycine => heme (M00868)
Cobalamin biosynthesis, aerobic, uroporphyrinogen III => precorrin 2 => cobyrinate a,c-diamide (M00925)

[Related pathways]
Purine metabolism; Alanine, aspartate and glutamate metabolism; Glycine, serine and threonine metabolism; Riboflavin metabolism
